Glutathione metabolism in Vibrio tetraodonis subsp. pristinus

Class: Sulfur metabolism. Proteins placed by automatic annotation (unreviewed entries).

Member: glutathione gamma-glutamate hydrolase (EC 3.4.19.13); gamma-glutamyltransferase (EC 2.3.2.2). Genes: ggt (GTG28_18850, A0A6L8LYV3)
  an S-substituted glutathione + H2O = an S-substituted L-cysteinylglycine + L-glutamate [RHEA:59468]
  an N-terminal (5-L-glutamyl)-[peptide] + an alpha-amino acid = 5-L-glutamyl amino acid + an N-terminal L-alpha-aminoacyl-[peptide] [RHEA:23904]
  glutathione + H2O = L-cysteinylglycine + L-glutamate [RHEA:28807]
